A KEGG organism pathway
Organism: Homarus americanus (American lobster) (Eukaryotes > Animals > other Arthropods > Crustaceans)
The steps and any description are KEGG's general ones. This genome's genes are matched to them by orthology.

## Reaction sequence 1 (genes listed for only part of it)
1. 4-Hydroxybenzoate + all-trans-Polyprenyl diphosphate => 4-Hydroxy-3-polyprenylbenzoate. all-trans-Polyprenyl diphosphate + 4-Hydroxybenzoate <=> 4-Hydroxy-3-polyprenylbenzoate + Diphosphate (R05000, EC 2.5.1.39). Catalysed by 4-hydroxybenzoate polyprenyltransferase: Coq2 (121857519).
2. 4-Hydroxy-3-polyprenylbenzoate => 3,4-Dihydroxy-5-polyprenylbenzoate. 4-Hydroxy-3-polyprenylbenzoate + 2 Reduced [2Fe-2S] ferredoxin + Oxygen + 2 H+ <=> 3,4-Dihydroxy-5-polyprenylbenzoate + 2 Oxidized [2Fe-2S] ferredoxin + H2O (R08770, EC 1.14.15.45). Catalysed by 4-hydroxy-3-polyprenylbenzoate 5-hydroxylase / 2-methoxy-6-polyprenylphenol 4-hydroxylase: 121864185, 121872763.
3. 3,4-Dihydroxy-5-polyprenylbenzoate => 3-Methoxy-4-hydroxy-5-polyprenylbenzoate. 3,4-Dihydroxy-5-polyprenylbenzoate + S-Adenosyl-L-methionine <=> 3-Methoxy-4-hydroxy-5-polyprenylbenzoate + S-Adenosyl-L-homocysteine (R08771, EC 2.1.1.114). Catalysed by polyprenyldihydroxybenzoate methyltransferase / 3-demethylubiquinol 3-O-methyltransferase: Coq3 (121862891).
4. 3-Methoxy-4-hydroxy-5-polyprenylbenzoate => 2-Polyprenyl-6-methoxyphenol. 3-Methoxy-4-hydroxy-5-polyprenylbenzoate <=> 2-Polyprenyl-6-methoxyphenol + CO2 (R08772, EC 4.1.1.130). Catalysed by 4-hydroxy-3-methoxy-5-polyprenylbenzoate decarboxylase: Coq4 (121872283).
5. 2-Polyprenyl-6-methoxyphenol => 2-Methoxy-6-all-trans-polyprenyl-1,4-benzoquinol. 2-Polyprenyl-6-methoxyphenol + 2 Reduced [2Fe-2S] ferredoxin + Oxygen + 2 H+ <=> 2-Methoxy-6-all-trans-polyprenyl-1,4-benzoquinol + 2 Oxidized [2Fe-2S] ferredoxin + H2O (R13426, EC 1.14.15.46). Catalysed by 4-hydroxy-3-polyprenylbenzoate 5-hydroxylase / 2-methoxy-6-polyprenylphenol 4-hydroxylase: 121864185, 121872763.
6. 2-Methoxy-6-all-trans-polyprenyl-1,4-benzoquinol => 5-Methoxy-2-methyl-3-(all-trans-polyprenyl)benzene-1,4-diol. S-Adenosyl-L-methionine + 2-Methoxy-6-all-trans-polyprenyl-1,4-benzoquinol <=> S-Adenosyl-L-homocysteine + 5-Methoxy-2-methyl-3-(all-trans-polyprenyl)benzene-1,4-diol (R09737, EC 2.1.1.201). Catalysed by 2-methoxy-6-polyprenyl-1,4-benzoquinol methylase: Coq5 (121858589).
7. 5-Methoxy-2-methyl-3-(all-trans-polyprenyl)benzene-1,4-diol <=> 2-Polyprenyl-3-methyl-6-methoxy-1,4-benzoquinone. Reaction R13456. No gene is listed for this step.
8. 2-Polyprenyl-3-methyl-6-methoxy-1,4-benzoquinone => 2-Polyprenyl-3-methyl-5-hydroxy-6-methoxy-1,4-benzoquinone. 2-Polyprenyl-3-methyl-6-methoxy-1,4-benzoquinone + NADH + Oxygen <=> 2-Polyprenyl-3-methyl-5-hydroxy-6-methoxy-1,4-benzoquinone + NAD+ + H2O (R13408, EC 1.14.13.253). Catalysed by 3-demethoxyubiquinone 3-hydroxylase (NADH): Coq7 (121855738).
9. 2-Polyprenyl-3-methyl-5-hydroxy-6-methoxy-1,4-benzoquinone <=> Ubiquinone. 2-Polyprenyl-3-methyl-5-hydroxy-6-methoxy-1,4-benzoquinone + S-Adenosyl-L-methionine <=> Ubiquinone + S-Adenosyl-L-homocysteine (R08781, EC 2.1.1.64). Catalysed by polyprenyldihydroxybenzoate methyltransferase / 3-demethylubiquinol 3-O-methyltransferase: Coq3.

## Further reactions
5-Methoxy-2-methyl-3-(all-trans-polyprenyl)benzene-1,4-diol => 3-Demethylubiquinol. 5-Methoxy-2-methyl-3-(all-trans-polyprenyl)benzene-1,4-diol + Reduced acceptor + Oxygen <=> 3-Demethylubiquinol + Acceptor + H2O (R12067, EC 1.14.99.60). Catalysed by 3-demethoxyubiquinol 3-hydroxylase: Coq7.
Phylloquinol => Vitamin K1 epoxide. Gla protein + Vitamin K1 epoxide + H2O <=> Gla protein precursor + Phylloquinol + CO2 + Oxygen (R05144, EC 4.1.1.90). Catalysed by vitamin K-dependent gamma-carboxylase: 121859758.
Vitamin K1 epoxide => Phylloquinone. Phylloquinone + Oxidized dithiothreitol + H2O <=> Vitamin K1 epoxide + Dithiothreitol (R03511, EC 1.17.4.4). Catalysed by vitamin-K-epoxide reductase (warfarin-sensitive): Vkor (121875687).
Links 2-Polyprenyl-3-methyl-6-methoxy-1,4-benzoquinone and 2-Polyprenyl-3-methyl-5-hydroxy-6-methoxy-1,4-benzoquinone. 2-Polyprenyl-3-methyl-6-methoxy-1,4-benzoquinone + Reduced acceptor + Oxygen <=> 2-Polyprenyl-3-methyl-5-hydroxy-6-methoxy-1,4-benzoquinone + Acceptor + H2O (R08775, EC 1.14.13.-). Catalysed by 3-demethoxyubiquinol 3-hydroxylase: Coq7.
Menaquinol => 2,3-Epoxymenaquinone. 2,3-Epoxymenaquinone + Gla protein + H2O <=> Menaquinol + Gla protein precursor + CO2 + Oxygen (R09991, EC 4.1.1.90). Catalysed by vitamin K-dependent gamma-carboxylase: 121859758.
2,3-Epoxymenaquinone => Menaquinone. 2,3-Epoxymenaquinone + Dithiothreitol <=> Menaquinone + Oxidized dithiothreitol + H2O (R09992, EC 1.17.4.4). Catalysed by vitamin-K-epoxide reductase (warfarin-sensitive): Vkor.
L-Tyrosine => 3-(4-Hydroxyphenyl)pyruvate. L-Tyrosine + 2-Oxoglutarate <=> 3-(4-Hydroxyphenyl)pyruvate + L-Glutamate (R00734, EC 2.6.1.5). Catalysed by tyrosine aminotransferase: 121859416.
3-(4-Hydroxyphenyl)pyruvate => Homogentisate. 3-(4-Hydroxyphenyl)pyruvate + Oxygen <=> Homogentisate + CO2 (R02521, EC 1.13.11.27). Catalysed by 4-hydroxyphenylpyruvate dioxygenase: 121864975.
4-Coumarate => p-Coumaroyl-CoA. ATP + 4-Coumarate + CoA <=> AMP + Diphosphate + p-Coumaroyl-CoA (R01616, EC 6.2.1.12). Catalysed by 4-coumarate--CoA ligase: 121855523, 121858722, 121862986.
2-Hexaprenyl-3-methyl-5-hydroxy-6-methoxy-1,4-benzoquinone => Ubiquinone. 2-Hexaprenyl-3-methyl-5-hydroxy-6-methoxy-1,4-benzoquinone + S-Adenosyl-L-methionine <=> Ubiquinone-6 + S-Adenosyl-L-homocysteine (R02175, EC 2.1.1.64). Catalysed by polyprenyldihydroxybenzoate methyltransferase / 3-demethylubiquinol 3-O-methyltransferase: Coq3.
S-Adenosyl-L-methionine + 3-Demethylubiquinone-9 <=> S-Adenosyl-L-homocysteine + Ubiquinone-9 (R07235, EC 2.1.1.64). Catalysed by polyprenyldihydroxybenzoate methyltransferase / 3-demethylubiquinol 3-O-methyltransferase: Coq3.
2-Polyprenyl-6-methoxyphenol + Oxygen <=> 2-Polyprenyl-6-methoxy-1,4-benzoquinone + H2O (R08773, EC 1.14.13.-). Catalysed by 4-hydroxy-3-polyprenylbenzoate 5-hydroxylase / 2-methoxy-6-polyprenylphenol 4-hydroxylase: 121864185, 121872763.
2-Polyprenyl-6-methoxy-1,4-benzoquinone + S-Adenosyl-L-methionine <=> 2-Polyprenyl-3-methyl-6-methoxy-1,4-benzoquinone + S-Adenosyl-L-homocysteine (R08774). Catalysed by 2-methoxy-6-polyprenyl-1,4-benzoquinol methylase: Coq5.

The pathway described above: Ubiquinone and other terpenoid-quinone biosynthesis - Homarus americanus (American lobster)
KEGG pathway hame00130
Class: Metabolism > Metabolism of cofactors and vitamins

## Modules complete in this genome
Ubiquinone biosynthesis, eukaryotes, 4-hydroxybenzoate + polyprenyl-PP => ubiquinone (M00128)
